One subsystem of EMBL GEMs Spirosoma aerolatum KACC 17939, a genome-scale metabolic model of Spirosoma aerolatum KACC 17939: 19 reactions and 18 genes.
The model file names no subsystems; reactions are grouped by the subsystem or pathway that their identifiers have in BiGG, VMH, KEGG or MetaCyc, so a group may be only a fragment of its pathway.

1. Adenosylhomocysteinase, EC 3.3.1.1
   S-Adenosyl-L-homocysteine + H2O <=> Adenosine + L-Homocysteine  (cytosol)
   Genes: WP_080058072.1

2. Cystathionine beta synthase, EC 4.2.1.22
   L-Homocysteine + L-Serine => L-Cystathionine + H2O  (cytosol)
   Genes: WP_080054183.1

3. Cystathionine g lyase, EC 4.4.1.1
   L-Cystathionine + H2O => 2-Oxobutanoate + L-Cysteine + Ammonium  (cytosol)
   Genes: WP_080054845.1 or WP_080059563.1

4. Metb1, EC 2.5.1.48
   L-Cysteine + O Acetyl L homoserine => Acetate + L-Cystathionine + H+  (cytosol)
   Genes: WP_080059563.1

5. O-succinylhomoserine lyase (L-cysteine), EC 2.5.1.48
   L-Cysteine + O-Succinyl-L-homoserine => L-Cystathionine + H+ + Succinate  (cytosol)
   Genes: WP_080054845.1 or WP_080059563.1 or (WP_080056802.1 and WP_080059563.1)

6. Methionine synthase, EC 2.1.1.13
   5-Methyltetrahydrofolate + L-Homocysteine => H+ + L-Methionine + 5,6,7,8-Tetrahydrofolate  (cytosol)
   Genes: WP_080055082.1 or WP_080057978.1 or WP_080059506.1

7. Methionine adenosyltransferase, EC 2.5.1.6
   ATP + H2O + L-Methionine => S-Adenosyl-L-methionine + Phosphate + Diphosphate  (cytosol)
   Genes: WP_080054918.1

8. Methionine g lyase, EC 4.4.1.11
   H2O + L-Methionine => 2-Oxobutanoate + Ammonium + Methanethiol  (cytosol)
   Genes: WP_080056802.1

9. Methionine oxidation (spontaneous)
   Hydrogen peroxide + L-Methionine => H2O + L-Methionine Sulfoxide  (cytosol)
   Genes: none (spontaneous)

10. L-methionine-S-oxide reductase, EC 1.8.4.14
   L-Methionine Sulfoxide + Reduced thioredoxin => H2O + L-Methionine + Oxidized thioredoxin  (cytosol)
   Genes: WP_080057039.1 or WP_080059589.1

11. Methionine oxidation 2 (spontaneous)
   Hydrogen peroxide + L-Methionine => H2O + L-methionine-R-sulfoxide  (cytosol)
   Genes: none (spontaneous)

12. L-methionine-R-sulfoxide reductase, EC 1.8.4.14
   L-methionine-R-sulfoxide + Reduced thioredoxin => H2O + L-Methionine + Oxidized thioredoxin  (cytosol)
   Genes: WP_080053720.1 or WP_080057039.1 or (WP_080055786.1 and WP_080058115.1)

13. METS, EC 2.1.1.13
   5-Methyltetrahydrofolate + L-Homocysteine => L-Methionine + 5,6,7,8-Tetrahydrofolate  (cytosol)
   Genes: WP_080055082.1 or WP_080057978.1

14. S-adenosylhomocysteine nucleosidase, EC 3.2.2.9
   S-Adenosyl-L-homocysteine + H2O => Adenine + S-Ribosyl-L-homocysteine  (cytosol)
   Genes: WP_080058695.1

15. Homoserine O trans acetylase, EC 2.3.1.31
   Acetyl-CoA + L-Homoserine <=> CoA + O Acetyl L homoserine  (cytosol)
   Genes: WP_080057695.1 or WP_080058701.1 or WP_080058702.1

16. O acetylhomoserine  thiol  lyase, EC 2.5.1.49
   Hydrogen sulfide + O Acetyl L homoserine => Acetate + H+ + L-Homocysteine  (cytosol)
   Genes: WP_080058702.1 or WP_080059563.1

17. Homoserine O-succinyltransferase, EC 2.3.1.46
   L-Homoserine + Succinyl-CoA => CoA + O-Succinyl-L-homoserine  (cytosol)

18. O-succinylhomoserine lyase (H2S), EC 2.5.1.48
   Hydrogen sulfide + O-Succinyl-L-homoserine => H+ + L-Homocysteine + Succinate  (cytosol)
   Genes: WP_080054845.1 or WP_080058702.1 or WP_080059563.1

19. O succinylhomoserine lyase  elimination   reversible, EC 4.2.99.9
   H2O + O-Succinyl-L-homoserine => 2-Oxobutanoate + H+ + Ammonium + Succinate  (cytosol)
   Genes: WP_080054845.1 or WP_080059563.1 or (WP_080056802.1 and WP_080059563.1)

Genes: WP_080058072.1, WP_080058695.1, WP_080058702.1, WP_080059563.1, WP_080054845.1, WP_080054183.1, WP_080057695.1, WP_080058701.1, WP_080054918.1, WP_080056802.1, WP_080055082.1, WP_080057978.1, WP_080059506.1, WP_080057039.1, WP_080059589.1, WP_080053720.1, WP_080055786.1, WP_080058115.1

Subsystem: Methionine Metabolism